Organism: Acholeplasma hippikon. Proteins placed by automatic annotation (unreviewed entries).

Sub-pathway: FAD from FMN
Step 1 of 1: FAD synthase (EC 2.7.7.2); riboflavin kinase (EC 2.7.1.26). Genes: ribF (NCTC10172_00514, A0A449BJ93)
  FMN + ATP + H(+) = FAD + diphosphate [RHEA:17237]
  riboflavin + ATP = FMN + ADP + H(+) [RHEA:14357]

Pathway: FAD biosynthesis (cofactor biosynthesis) in Acholeplasma hippikon.
